A KEGG organism pathway
Organism: Pseudomonas yamanorum (Prokaryotes > Bacteria > other Gammaproteobacteria > Pseudomonas)
Projected from a reference pathway through KEGG orthologs, so not all of it need apply to this organism.

[Reactions]
Daidzin => Daidzein. Daidzin + H2O <=> Daidzein + beta-D-Glucose (R13051, EC 3.2.1.21). Catalysed by beta-glucosidase: AK972_2904, AK972_4580.
Genistin => Genistein. Genistin + H2O <=> Genistein + beta-D-Glucose (R13052, EC 3.2.1.21). Catalysed by beta-glucosidase: AK972_2904, AK972_4580.
Isoquercitrin => Quercetin. Isoquercitrin + H2O <=> Quercetin + beta-D-Glucose (R13065, EC 3.2.1.21). Catalysed by beta-glucosidase: AK972_2904, AK972_4580.
Naringenin 7-O-beta-D-glucoside => Naringenin. Naringenin 7-O-beta-D-glucoside + H2O <=> Naringenin + beta-D-Glucose (R13081, EC 3.2.1.21). Catalysed by beta-glucosidase: AK972_2904, AK972_4580.

[Compounds on the reference map, across all species]
Oxaloacetate; Quercetin; Naringenin; 4-Hydroxyphenylacetate; Phloretin; Dihydrokaempferol; 3,4-Dihydroxyphenylacetate; Apigenin; Luteolin; Taxifolin; Phloretate; Phloroglucinol; Isoquercitrin; Rutin; Eriodictyol; Kaempferol; Genistein; Naringenin 7-O-beta-D-glucoside; Genistin; Naringin; Daidzein; Daidzin; 3,4-Dihydroxyphenylpropanoate; Puerarin; 4-Hydroxycinnamoylmethane; Equol; Dihydrogenistein; Alphitonin; Maesopsin; (R)-Dihydrodaidzein; (S)-Dihydrodaidzein; (3S,4R)-Tetrahydrodaidzein; O-Desmethylangolensin; 6'-Hydroxy-O-desmethylangolensin; 3-Hydroxyphloretin; 5,7,8-Trihydroxy-2-(4-hydroxyphenyl)-2,3-dihydro-4H-chromen-4-one; (2E,4E)-2,4-Dihydroxy-4-[6-(4-hydroxyphenyl)-2,4-dioxodihydro-2H-pyran-3(4H)-ylidene]but-2-enoate; 5-(4-Hydroxyphenyl)-3-oxovalero-delta-lactone; 5-Hydroxy-5-(4-hydroxyphenyl)-3-oxopentanoate; 4-Hydroxy-4-(4-hydroxyphenyl)-butan-2-one

Name of this pathway: Degradation of flavonoids - Pseudomonas yamanorum
KEGG pathway pym00946
Class: Metabolism > Biosynthesis of other secondary metabolites

Flavonoids are polyphenolic compounds with the C6-C3-C6 skeleton structure. Natural flavonoids, including their O-glycoside and C-glycoside forms, are synthesized as plant secondary metabolites and thus ubiquitously found in foods of plant origin. Because of the potential health benefits of dietary flavonoids, there has been much interest in characterizing the involvement of gut microbiome and identifying key metabolites and their interactions. For example, equol metabolized from soy products is known to have estrogenic activity.

[Related pathways]
Citrate cycle (TCA cycle)
